A KEGG organism pathway
Organism: Dorea formicigenerans (Prokaryotes > Bacteria > Clostridia > Dorea)
Derived from the reference map by orthology, which does not show that the pathway is active here.

Reaction sequence 1 (genes listed for only part of it):
1. Cob(II)yrinate a,c diamide => Adenosyl cobyrinate a,c diamide. 2 ATP + 2 Cob(II)yrinate a,c diamide + [Reduced NADPH---hemoprotein reductase] <=> 2 Triphosphate + 2 Adenosyl cobyrinate a,c diamide + [Oxidized NADPH---hemoprotein reductase] (R12184, EC 2.5.1.17). Catalysed by cob(I)alamin adenosyltransferase: NQ560_02315.
2. Adenosyl cobyrinate a,c diamide => Adenosyl cobyrinate hexaamide. Adenosyl cobyrinate a,c diamide + 4 L-Glutamine + 4 ATP + 4 H2O <=> Adenosyl cobyrinate hexaamide + 4 L-Glutamate + 4 Orthophosphate + 4 ADP (R05225, EC 6.3.5.10). Catalysed by adenosylcobyric acid synthase: NQ560_10470.
3. Adenosyl cobyrinate hexaamide => Adenosyl cobinamide. ATP + Adenosyl cobyrinate hexaamide + (R)-1-Aminopropan-2-ol <=> ADP + Orthophosphate + Adenosyl cobinamide (R07302, EC 6.3.1.10). Catalysed by adenosylcobinamide-phosphate synthase: cbiB (NQ560_10480).
4. Adenosyl cobinamide => Adenosyl cobinamide phosphate. Reaction R05221 or R06558. No gene is listed for this step.
  Alternative to steps 3-4: Adenosyl cobyrinate hexaamide => Adenosyl cobinamide phosphate. Adenosyl cobyrinate hexaamide + D-1-Aminopropan-2-ol O-phosphate + ATP <=> Adenosyl cobinamide phosphate + ADP + Orthophosphate (R06529, EC 6.3.1.10). Catalysed by adenosylcobinamide-phosphate synthase: cbiB.
5. Adenosyl cobinamide phosphate => Adenosine-GDP-cobinamide. Reaction R05222. No gene is listed for this step.
6. New starting compound: Dimethylbenzimidazole => N1-(5-Phospho-alpha-D-ribosyl)-5,6-dimethylbenzimidazole. Nicotinate D-ribonucleotide + Dimethylbenzimidazole <=> Nicotinate + N1-(5-Phospho-alpha-D-ribosyl)-5,6-dimethylbenzimidazole + H+ (R04148, EC 2.4.2.21). Catalysed by nicotinate-nucleotide--dimethylbenzimidazole phosphoribosyltransferase: cobT (NQ560_10505).
7. N1-(5-Phospho-alpha-D-ribosyl)-5,6-dimethylbenzimidazole => alpha-Ribazole. Reaction R04594. No gene is listed for this step.
8. Adenosine-GDP-cobinamide + alpha-Ribazole => Cobamide coenzyme. Reaction R05223. No gene is listed for this step.

Further reactions:
  Sirohydrochlorin => Cobalt-sirohydrochlorin. Sirohydrochlorin + Cobalt ion <=> Cobalt-sirohydrochlorin + 2 H+ (R05807, EC 4.99.1.3). Catalysed by sirohydrochlorin cobaltochelatase: NQ560_11710.
  Cobalt-factor III => Cobalt-precorrin 4. S-Adenosyl-L-methionine + Cobalt-factor III + Reduced acceptor <=> S-Adenosyl-L-homocysteine + Cobalt-precorrin 4 + Acceptor (R11580, EC 2.1.1.272). Catalysed by precorrin-3B C17-methyltransferase / cobalt-factor III methyltransferase: cobJ (NQ560_10520).
  Cobalt-precorrin 4 => Cobalt-precorrin 5A. Cobalt-precorrin 4 + S-Adenosyl-L-methionine <=> Cobalt-precorrin 5A + S-Adenosyl-L-homocysteine (R05810, EC 2.1.1.271). Catalysed by precorrin-4/cobalt-precorrin-4 C11-methyltransferase: cobM (NQ560_10530).
  Cobalt-precorrin 8 <=> Cobyrinate (R05814, EC 5.4.99.60). Catalysed by precorrin-8X/cobalt-precorrin-8 methylmutase: NQ560_10465.
  Precorrin 3B => Precorrin 4. S-Adenosyl-L-methionine + Precorrin 3B <=> S-Adenosyl-L-homocysteine + Precorrin 4 (R05180, EC 2.1.1.131). Catalysed by precorrin-3B C17-methyltransferase / cobalt-factor III methyltransferase: cobJ.
  Precorrin 4 => Precorrin 5. S-Adenosyl-L-methionine + Precorrin 4 <=> S-Adenosyl-L-homocysteine + Precorrin 5 (R05181, EC 2.1.1.133). Catalysed by precorrin-4/cobalt-precorrin-4 C11-methyltransferase: cobM.
  Precorrin 8X <=> Hydrogenobyrinate (R05177, EC 5.4.99.61). Catalysed by precorrin-8X/cobalt-precorrin-8 methylmutase: NQ560_10465.
  L-Glutamate => L-Glutamyl-tRNA(Glu). tRNA(Glu) + L-Glutamate + ATP <=> L-Glutamyl-tRNA(Glu) + Diphosphate + AMP (R05578, EC 6.1.1.17). Catalysed by glutamyl-tRNA synthetase: gltX (NQ560_09085).
  Porphobilinogen => Hydroxymethylbilane. 4 Porphobilinogen + H2O <=> Hydroxymethylbilane + 4 Ammonia (R00084, EC 2.5.1.61). Catalysed by hydroxymethylbilane synthase: hemC (NQ560_04645).
  Uroporphyrinogen III => Coproporphyrinogen III. Uroporphyrinogen III <=> Coproporphyrinogen III + 4 CO2 (R03197, EC 4.1.1.37). Catalysed by uroporphyrinogen decarboxylase: NQ560_10620.
  Cob(I)yrinate a,c diamide => Adenosyl cobyrinate a,c diamide. Cob(I)yrinate a,c diamide + ATP <=> Adenosyl cobyrinate a,c diamide + Triphosphate (R05220, EC 2.5.1.17). Catalysed by cob(I)alamin adenosyltransferase: NQ560_02315.
  Uroporphyrinogen I => Coproporphyrinogen I. Uroporphyrinogen I <=> Coproporphyrinogen I + 4 CO2 (R04972, EC 4.1.1.37). Catalysed by uroporphyrinogen decarboxylase: NQ560_10620.
  Cob(I)alamin => Cobamide coenzyme. ATP + Cob(I)alamin <=> Triphosphate + Cobamide coenzyme (R01492, EC 2.5.1.17). Catalysed by cob(I)alamin adenosyltransferase: NQ560_02315.
  Cobinamide => Adenosyl cobinamide. ATP + Cobinamide <=> Triphosphate + Adenosyl cobinamide (R07268, EC 2.5.1.17). Catalysed by cob(I)alamin adenosyltransferase: NQ560_02315.

Compounds on the reference map, across all species:
L-Glutamate; Heme; Glycine; L-Threonine; Cobamide coenzyme; 5-Aminolevulinate; Bilirubin; Biliverdin; Cytochrome c; Cob(II)alamin; Siroheme; Cob(I)alamin; Porphobilinogen; Aquacob(III)alamin; Hydroxymethylbilane; Uroporphyrinogen III; Protoporphyrinogen IX; Hemoglobin; Chlorophyllide; Protoporphyrin; Precorrin 2; Uroporphyrin III; 4,5-Dioxopentanoate; Cyanocobalamin; Protochlorophyllide; L-Glutamyl-tRNA(Glu); Transferrin[Fe(II)]2; Dimethylbenzimidazole; Transferrin[Fe(III)]2; (R)-1-Aminopropan-2-ol; Coproporphyrinogen III; Aminoimidazole ribotide; Magnesium protoporphyrin; (S)-4-Amino-5-oxopentanoate; D-1-Aminopropan-2-ol O-phosphate; Magnesium protoporphyrin monomethyl ester; N1-(5-Phospho-alpha-D-ribosyl)-5,6-dimethylbenzimidazole; Chlorophyll a; Chlorophyll b; Uroporphyrinogen I; Uroporphyrin I; Coproporphyrinogen I; Coproporphyrin I; Coproporphyrin III; Precorrin 3A; Cobyrinate; Cobinamide; alpha-Ribazole; Coenzyme F430; Sirohydrochlorin; Apoferritin; Apotransferrin; Oxyhemoglobin; Myoglobin; Cytochrome a; Catalase; Peroxidase; (3Z)-Phycocyanobilin; Bilirubin beta-diglucuronide; L-Urobilinogen; I-Urobilinogen; D-Urobilinogen; L-Urobilin; Urobilin; D-Urobilin; Pheophytin a; Bacteriopheophytin; (3Z)-Phycoerythrobilin; (3Z)-Phytochromobilin; Precorrin 6Y; Precorrin 6X; Hydrogenobyrinate; Precorrin 3B; Precorrin 4; Precorrin 8X; Precorrin 5; Hydrogenobyrinate a,c diamide; Cob(II)yrinate a,c diamide; Cob(I)yrinate a,c diamide; Adenosyl cobyrinate a,c diamide; Adenosyl cobyrinate hexaamide; Adenosyl cobinamide; Adenosyl cobinamide phosphate; Adenosine-GDP-cobinamide; Bacteriochlorophyll a; Bacteriochlorophyll b; Cobalt-sirohydrochlorin; Cobalt-precorrin 4; Cobalt-precorrin 6; Cobalt-dihydro-precorrin 6; Cobalt-precorrin 8; 15,16-Dihydrobiliverdin; 13(1)-Hydroxy-magnesium-protoporphyrin IX 13-monomethyl ester; 13(1)-Oxo-magnesium-protoporphyrin IX 13-monomethyl ester; Divinylprotochlorophyllide; Divinyl chlorophyllide a; Divinylchlorophyll a; Zn-Bacteriochlorophyll a; L-Threonine O-3-phosphate; Fe2+; Fe3+; Heme A; Heme O; Cobalt-precorrin 5A; Cobalt-precorrin 5B; Cobalt-precorrin 7; 7(1)-Hydroxychlorophyllide a; Chlorophyllide b; Cobalt-factor III; Pheophorbide a; Red chlorophyll catabolite; Pyropheophorbide a; Primary fluorescent chlorophyll catabolite; 7(1)-Hydroxychlorophyll a; 3-Vinylbacteriochlorophyllide a; 3-Hydroxyethylbacteriochlorophyllide a; 3-Hydroxyethylchlorophyllide a; Bacteriochlorophyllide a; Bacteriochlorophyllide b; 8-Ethyl-12-methyl-3-vinylbacteriochlorophyllide d; Bacteriochlorophyllide d; Bacteriochlorophyllide c; Bacteriochlorophyll d; Bacteriochlorophyll c; Ferritin; 5-Oxo-delta-bilirubin; Geranylgeranyl bacteriochlorophyllide a; Fe-coproporphyrin III; 8,12-Diethyl-3-vinylbacteriochlorophyllide d; 12-Ethyl-8-propyl-3-vinylbacteriochlorophyllide d; 12-Ethyl-8-isobutyl-3-vinylbacteriochlorophyllide d; 8-Ethyl-12-methylbacteriochlorophyllide d; 8,12-Diethylbacteriochlorophyllide d; 12-Ethyl-8-propylbacteriochlorophyllide d; 12-Ethyl-8-isobutylbacteriochlorophyllide d; Geranylgeranyl bacteriochlorophyllide b; Nickel-sirohydrochlorin; Nickel-sirohydrochlorin a,c-diamide; 15,17(3)-Seco-F430-17(3)-acid; Bacteriochlorophyllide e; Biliverdin-IX-delta; Biliverdin-IX-beta; 5-Hydroxybenzimidazole; 12,18-Didecarboxysiroheme; Dihydro-heme d1; Heme d1; 5-Methoxybenzimidazole; 5-Methoxy-6-methylbenzimidazole

This pathway is Porphyrin metabolism - Dorea formicigenerans.
KEGG pathway dfm00860
Class: Metabolism > Metabolism of cofactors and vitamins

Porphyrins are a group of chemical compounds with the backbone ring structure consisting of four linked pyrrole units. Metal complexes of porphyrins, as well as those of corrinoids with the one-carbon shorter ring structure, play important biological roles. They include iron-containing heme, magnesium-containing chlorophyll, nickel-containing coenzyme F430 and cobalt-containing cobamide (such as vitamin B12 coenzyme) as shown in this map.

Related pathways:
  Purine metabolism; Alanine, aspartate and glutamate metabolism; Glycine, serine and threonine metabolism; Riboflavin metabolism
